Pathway: Glycerophospholipid metabolism - Janibacter sp. YB324
KEGG pathway jay00564
Organism: Janibacter sp. YB324 (Prokaryotes > Bacteria > Actinomycetota > Janibacter)
Genes are placed on KEGG's reference pathway by orthology. The organism may not use every step.
Only part of this genome's gene assignments is listed here.
Class: Metabolism > Lipid metabolism

[Reactions]
- Phosphatidate => CDP-diacylglycerol. CTP + Phosphatidate <=> Diphosphate + CDP-diacylglycerol (R01799, EC 2.7.7.41). Catalysed by phosphatidate cytidylyltransferase: H7A72_05020.
- 1,2-Diacyl-sn-glycerol => Phosphatidate. ATP + 1,2-Diacyl-sn-glycerol <=> ADP + Phosphatidate (R02240, EC 2.7.1.107). Catalysed by diacylglycerol kinase (ATP): H7A72_00525, H7A72_01035, H7A72_07975.
- sn-Glycero-3-phosphocholine => sn-Glycerol 3-phosphate + Choline. sn-Glycero-3-phosphocholine + H2O <=> Choline + sn-Glycerol 3-phosphate (R01030, EC 3.1.4.46). Catalysed by glycerophosphoryl diester phosphodiesterase: H7A72_09410, H7A72_10555, H7A72_13530.
- sn-Glycerol 3-phosphate <=> Glycerone phosphate. sn-Glycerol 3-phosphate + NAD+ <=> Glycerone phosphate + NADH + H+ (R00842, EC 1.1.1.94). Catalysed by glycerol-3-phosphate dehydrogenase (NAD(P)+): H7A72_04735.
- 1-Acyl-sn-glycerol 3-phosphate => Phosphatidate. Phosphatidate + CoA <=> 1-Acyl-sn-glycerol 3-phosphate + Acyl-CoA (R02241, EC 2.3.1.51). Catalysed by 1-acyl-sn-glycerol-3-phosphate acyltransferase: H7A72_06740, H7A72_12210.
- sn-Glycerol 3-phosphate <=> Glycerone phosphate. sn-Glycerol 3-phosphate + NADP+ <=> Glycerone phosphate + NADPH + H+ (R00844, EC 1.1.1.94). Catalysed by glycerol-3-phosphate dehydrogenase (NAD(P)+): H7A72_04735.
- sn-Glycerol 3-phosphate <=> Glycerone phosphate. sn-Glycerol 3-phosphate + FAD <=> Glycerone phosphate + FADH2 (R00848, EC 1.1.5.3). Catalysed by glycerol-3-phosphate dehydrogenase: H7A72_09975.
- sn-Glycero-3-phosphoethanolamine => Ethanolamine + sn-Glycerol 3-phosphate. sn-Glycero-3-phosphoethanolamine + H2O <=> Ethanolamine + sn-Glycerol 3-phosphate (R01470, EC 3.1.4.46). Catalysed by glycerophosphoryl diester phosphodiesterase: H7A72_09410, H7A72_10555, H7A72_13530.
- CDP-diacylglycerol => Phosphatidylglycerophosphate. CDP-diacylglycerol + sn-Glycerol 3-phosphate <=> CMP + Phosphatidylglycerophosphate (R01801, EC 2.7.8.5). Catalysed by CDP-diacylglycerol---glycerol-3-phosphate 3-phosphatidyltransferase: H7A72_07275, pgsA (H7A72_10185).
- CDP-diacylglycerol + Phosphatidylglycerol => Cardiolipin. Phosphatidylglycerol + CDP-diacylglycerol <=> Cardiolipin + CMP (R02030, EC 2.7.8.41). Catalysed by cardiolipin synthase (CMP-forming): H7A72_07655.
